Fatty acid beta-oxidation in Pyrobaculum calidifontis JCM 11548

Class: Lipid metabolism. Proteins placed by automatic annotation (unreviewed entries).

Other members. Genes: Pcal_0841 (A3MUF0)
